Glutathione biosynthesis in Leishmania tarentolae

Class: Sulfur metabolism. Proteins placed by automatic annotation (unreviewed entries).

Sub-pathway: glutathione from L-cysteine and L-glutamate
Step 1 of 2: glutamate--cysteine ligase (EC 6.3.2.2). Genes: LtaPh_1816400 (P90557)
  L-cysteine + L-glutamate + ATP = gamma-L-glutamyl-L-cysteine + ADP + phosphate + H(+) [RHEA:13285]
Step 2 of 2: glutathione synthase (EC 6.3.2.3). Genes: LtaPh_1408900 (A0A640KBR3)
  gamma-L-glutamyl-L-cysteine + glycine + ATP = glutathione + ADP + phosphate + H(+) [RHEA:13557]
